A KEGG organism pathway
Organism: Methylomonas paludis (Prokaryotes > Bacteria > other Gammaproteobacteria > Methylomonas)
Genes are placed on KEGG's reference pathway by orthology. The organism may not use every step.

[Reaction sequence 1 (genes listed for only part of it)]
(1) Acetyl-CoA + Oxaloacetate <=> Citrate. Citrate + CoA <=> Acetyl-CoA + H2O + Oxaloacetate (R00351, EC 2.3.3.1). Catalysed by citrate synthase: gltA (KEF85_01420), KEF85_06825.
(2) Citrate <=> cis-Aconitate. Citrate <=> cis-Aconitate + H2O (R01325, EC 4.2.1.3). Catalysed by aconitate hydratase 2 / 2-methylisocitrate dehydratase: acnB (KEF85_03080).
(3) cis-Aconitate <=> Isocitrate. Isocitrate <=> cis-Aconitate + H2O (R01900, EC 4.2.1.3). Catalysed by aconitate hydratase 2 / 2-methylisocitrate dehydratase: acnB.
(4) Isocitrate => Glyoxylate. Reaction R00479. No gene is listed for this step.
(5) Acetyl-CoA + Glyoxylate => (S)-Malate. L-Malyl-CoA <=> Acetyl-CoA + Glyoxylate (R00473, EC 4.1.3.24). Catalysed by malyl-CoA/(S)-citramalyl-CoA lyase: KEF85_03350. Then: L-Malyl-CoA + H2O <=> (S)-Malate + CoA (R10612). No gene is listed for this reaction.
(6) (S)-Malate <=> Oxaloacetate. (S)-Malate + NAD+ <=> Oxaloacetate + NADH + H+ (R00342, EC 1.1.1.37). Catalysed by malate dehydrogenase: KEF85_02445.

[Further reactions]
* L-erythro-3-Methylmalyl-CoA => Propanoyl-CoA + Glyoxylate. Propanoyl-CoA + Glyoxylate <=> L-erythro-3-Methylmalyl-CoA (R00934, EC 4.1.3.24). Catalysed by malyl-CoA/(S)-citramalyl-CoA lyase: KEF85_03350.
* 2-Phosphoglycolate => Glycolate. 2-Phosphoglycolate + H2O <=> Glycolate + Orthophosphate (R01334, EC 3.1.3.18). Catalysed by phosphoglycolate phosphatase: KEF85_01005.
* Glycolate + Oxygen <=> Glyoxylate + Hydrogen peroxide (R00475, EC 1.1.3.15). Catalysed by glycolate dehydrogenase iron-sulfur subunit: KEF85_01105.
* Glyoxylate + L-Glutamate => 2-Oxoglutarate + Glycine. Glycine + 2-Oxoglutarate <=> Glyoxylate + L-Glutamate (R00372, EC 2.6.1.44). Catalysed by alanine-glyoxylate transaminase / serine-glyoxylate transaminase / serine-pyruvate transaminase: KEF85_03340.
* Glyoxylate => Glycine. L-Alanine + Glyoxylate <=> Pyruvate + Glycine (R00369, EC 2.6.1.44). Catalysed by alanine-glyoxylate transaminase / serine-glyoxylate transaminase / serine-pyruvate transaminase: KEF85_03340.
* Glycine => L-Serine. 5,10-Methylenetetrahydrofolate + Glycine + H2O <=> Tetrahydrofolate + L-Serine (R00945, EC 2.1.2.1). Catalysed by glycine hydroxymethyltransferase: KEF85_02430.
* L-Serine + Glyoxylate <=> Hydroxypyruvate + Glycine (R00588, EC 2.6.1.45). Catalysed by alanine-glyoxylate transaminase / serine-glyoxylate transaminase / serine-pyruvate transaminase: KEF85_03340.
* Glycine => Ammonia. Glycine + Tetrahydrofolate + NAD+ <=> 5,10-Methylenetetrahydrofolate + Ammonia + CO2 + NADH + H+ (R01221, EC 1.4.1.27). Catalysed by dihydrolipoyl dehydrogenase: lpdA (KEF85_15350); glycine cleavage system H protein: gcvH (KEF85_02050).
* Formate <=> CO2. Formate + NAD+ <=> H+ + CO2 + NADH (R00519, EC 1.17.1.9). Catalysed by formate dehydrogenase: KEF85_09865; formate dehydrogenase major subunit: fdhF (KEF85_03625); formate dehydrogenase iron-sulfur subunit: KEF85_03630; formate dehydrogenase subunit delta: KEF85_03615; formate dehydrogenase subunit gamma: KEF85_03635.
* (S)-Malate => L-Malyl-CoA. ATP + (S)-Malate + CoA <=> ADP + Orthophosphate + L-Malyl-CoA (R01256, EC 6.2.1.9). Catalysed by malate-CoA ligase subunit alpha: sucD (KEF85_03360); malate-CoA ligase subunit beta: KEF85_03355.
* Glycolate => Glyoxylate. Glycolate + Acceptor <=> Glyoxylate + Reduced acceptor (R00476, EC 1.1.99.14). Catalysed by glycolate dehydrogenase iron-sulfur subunit: KEF85_01105.
* L-Glutamate => L-Glutamine. ATP + L-Glutamate + Ammonia <=> ADP + Orthophosphate + L-Glutamine (R00253, EC 6.3.1.2). Catalysed by glutamine synthetase: KEF85_10655, glnA (KEF85_14035).
* Hydroxypyruvate <=> 2-Hydroxy-3-oxopropanoate (R01394, EC 5.3.1.22). Catalysed by hydroxypyruvate isomerase: KEF85_02180.
* D-Glycerate => 2-Phospho-D-glycerate. D-Glycerate + ATP <=> 2-Phospho-D-glycerate + ADP (R08572, EC 2.7.1.165). Catalysed by glycerate 2-kinase: KEF85_02435.
* Acetate => Acetyl-CoA. ATP + Acetate + CoA <=> AMP + Diphosphate + Acetyl-CoA (R00235, EC 6.2.1.1). Catalysed by acetyl-CoA synthetase: acs (KEF85_11330).
* 4-Hydroxy-2-oxoglutarate <=> Pyruvate + Glyoxylate (R00470, EC 4.1.3.42). Catalysed by 2-dehydro-3-deoxyphosphogluconate aldolase / (4S)-4-hydroxy-2-oxoglutarate aldolase: KEF85_13535.

[Compounds on the reference map, across all species]
Oxygen; CO2; Ammonia; Pyruvate; Acetyl-CoA; L-Glutamate; 2-Oxoglutarate; Hydrogen peroxide; Acetate; Oxaloacetate; Glycine; Succinate; Glyoxylate; Formate; L-Glutamine; L-Serine; Succinyl-CoA; Propanoyl-CoA; Glycerone phosphate; Butanoyl-CoA; (S)-Malate; Citrate; Glycolate; Hydroxypyruvate; 3-Phospho-D-glycerate; Oxalate; D-Glycerate; Glycolaldehyde; Isocitrate; Oxalyl-CoA; Acetoacetyl-CoA; cis-Aconitate; meso-Tartaric acid; 2-Phospho-D-glycerate; (S)-Methylmalonyl-CoA; Formyl-CoA; Crotonoyl-CoA; Pentanoyl-CoA; (R,R)-Tartaric acid; Dihydroxyfumarate; 2-Phosphoglycolate; 4-Hydroxy-2-oxoglutarate; 2-Hydroxy-3-oxopropanoate; D-Ribulose 1,5-bisphosphate; (R)-Methylmalonyl-CoA; Ethylene glycol; Mesaconate; 3-Ethylmalate; 3-Oxalomalate; 3-Propylmalate; Formyl phosphate; 2-Hydroxy-3-oxoadipate; 2-Hydroxy-3-oxosuccinate; trans-2,3-Epoxysuccinate; (R)-3-Hydroxybutanoyl-CoA; L-threo-3-Methylaspartate; L-Malyl-CoA; L-erythro-3-Methylmalyl-CoA; 2-Methylfumaryl-CoA; N-Formylderivatives; (2S)-Ethylmalonyl-CoA; (2S)-Methylsuccinyl-CoA; (2R)-Ethylmalonyl-CoA; D-Ribulose 1-phosphate

This pathway is Glyoxylate and dicarboxylate metabolism - Methylomonas paludis.
KEGG pathway mpad00630
Class: Metabolism > Carbohydrate metabolism

[Related pathways]
* Glycolysis / Gluconeogenesis; Citrate cycle (TCA cycle); Pentose phosphate pathway; Ascorbate and aldarate metabolism; Fatty acid degradation; Purine metabolism; Alanine, aspartate and glutamate metabolism; Glycine, serine and threonine metabolism; Pyruvate metabolism; Carbon fixation by Calvin cycle; Vitamin B6 metabolism; Nitrogen metabolism
